Organism: Prasinoderma coloniale
Source: MapMan bin assignment (PLAZA 5.0)

Genes assigned to this bin (1):
- PRCOL_00006242

MapMan bin: RNA processing > pre-mRNA splicing > U2-type-intron-specific major spliceosome > U2 small nuclear ribonucleoprotein particle (snRNP) > splicing factor 3B complex > component SF3B6
Identifier: 16.2.1.2.4.6
Parent bin: RNA processing > pre-mRNA splicing > U2-type-intron-specific major spliceosome > U2 small nuclear ribonucleoprotein particle (snRNP) > splicing factor 3B complex
